Acetyl-CoA biosynthesis in Micromonospora endolithica

Class: Metabolic intermediate biosynthesis. Proteins placed by automatic annotation (unreviewed entries).

Sub-pathway: acetyl-CoA from acetate
Step 1 of 2: acetate kinase (EC 2.7.2.1). Genes: ackA (D7223_27845, A0A3A9YV96)
  acetate + ATP = acetyl phosphate + ADP [RHEA:11352]
Step 2 of 2: phosphate acetyltransferase (EC 2.3.1.8). Genes: D7223_27850 (A0A3A9YV74)
  acetyl-CoA + phosphate = acetyl phosphate + CoA [RHEA:19521]
